A KEGG organism pathway
Organism: Dryobates pubescens (Downy woodpecker) (Eukaryotes > Animals > Birds > other Telluraves)
Derived from the reference map by orthology, which does not show that the pathway is active here.

[Interactions and regulation (reference wiring, genes placed by orthology)]
* LFNG/RFNG/MFNG activates and inhibits NOTCH1/NOTCH2.
* NOTCH1/NOTCH2 activates DTX4/DTX3L/DTX1.
* NOTCH1/NOTCH2 is linked to RBPJ/RBPJL via Notch intracellular domain.
* RBPJ/RBPJL induces expression of HES4 group (HES4, HES1, HES5, 104309923 [HES5], 104309924 [HES5]), PTCRA, HEY1/HEYL/HEY2 and NRARP.
* RBPJ/RBPJL binds SNW1/104300429 [SNW1].
* DLL1/DLL4 activates NOTCH1/NOTCH2.
* JAG1/JAG2 activates and inhibits NOTCH1/NOTCH2.
* ADAM17 activates NOTCH1/NOTCH2.
* NUMB inhibits NOTCH1/NOTCH2.
* ITCH inhibits NOTCH1/NOTCH2 by ubiquitination.
* The complex of APH1A/104298239 [APH1] + PSEN1/PSEN2 activates NOTCH1/NOTCH2.
* The complex of CREBBP group (CREBBP, EP300, KAT2B, KAT2A) + MAML3/MAML2/MAML1 activates RBPJ/RBPJL.
* DVL3/DVL1 inhibits NOTCH1/NOTCH2.
* SPEN inhibits RBPJ/RBPJL.
* The complex of HDAC2/HDAC1 + CTBP1/CTBP2/104301857 [CTBP] inhibits RBPJ/RBPJL.
* HES4/HES1 inhibits RBPJ/RBPJL.
* The complex of HDAC2/HDAC1 + TLE4 group (TLE4, TLE2, TLE3, TLE1, 104300771 [GRO]) inhibits RBPJ/RBPJL.
* The complex of HDAC2/HDAC1 + CIRSR + NCOR2 inhibits RBPJ/RBPJL.
* NRARP inhibits RBPJ/RBPJL.
* ATXN1/ATXN1L inhibits RBPJ/RBPJL.

[Genes]
* DLL1 (104305467): delta-like protein 1 [K06051]
* DLL4 (104309440): delta-like protein 4 [K06051]
* JAG1 (104305991): protein jagged-1 [K06052]
* JAG2 (104303238): protein jagged-2 [K21635]
* LFNG (104297148): beta-1,3-N-acetylglucosaminyltransferase lunatic fringe [K05948; EC 2.4.1.222]
* RFNG (104297993): beta-1,3-N-acetylglucosaminyltransferase radical fringe [K05948; EC 2.4.1.222]
* MFNG (104302038): beta-1,3-N-acetylglucosaminyltransferase manic fringe [K05948; EC 2.4.1.222]
* NOTCH1 (104306533): neurogenic locus notch homolog protein 1 [K02599]
* NOTCH2 (104298215): LOW QUALITY PROTEIN: neurogenic locus notch homolog protein 2 [K20994]
* RBPJ (104304158): recombining binding protein suppressor of hairless [K06053]
* RBPJL (104307583): recombining binding protein suppressor of hairless-like protein [K06053]
* HES4 (104305867): LOW QUALITY PROTEIN: transcription factor HES-4 [K06054]
* HES1 (104307664): transcription factor HES-1 [K06054]
* HES5 (104309891): transcription factor HES-5 [K06055]
* 104309923: transcription factor HES-5-like [K06055]
* 104309924: transcription factor HES-5-like [K06055]
* HEY1 (104304987): hairy/enhancer-of-split related with YRPW motif protein 1 [K09091]
* HEYL (104307378): hairy/enhancer-of-split related with YRPW motif-like protein [K09091]
* HEY2 (104308347): hairy/enhancer-of-split related with YRPW motif protein 2 [K09091]
* PTCRA (104300927): pre T-cell antigen receptor alpha-like [K06056]
* NRARP (104304886): notch-regulated ankyrin repeat-containing protein [K26480]
* DVL3 (104302967): segment polarity protein dishevelled homolog DVL-3 [K02353]
* DVL1 (104305945): segment polarity protein dishevelled homolog DVL-1 [K02353]
* NUMB (104300332): protein numb homolog isoform X1 [K06057]
* ITCH (104303859): E3 ubiquitin-protein ligase Itchy homolog isoform X1 [K05632; EC 2.3.2.26]
* DTX4 (104297550): E3 ubiquitin-protein ligase DTX4 [K06058; EC 2.3.2.27]
* DTX3L (104303747): E3 ubiquitin-protein ligase DTX3L [K06058; EC 2.3.2.27]
* DTX1 (104308559): LOW QUALITY PROTEIN: E3 ubiquitin-protein ligase DTX1 [K06058; EC 2.3.2.27]
* ADAM17 (104308101): disintegrin and metalloproteinase domain-containing protein 17 [K06059; EC 3.4.24.86]
* PSEN1 (104300333): presenilin-1 isoform X1 [K04505; EC 3.4.23.-]
* PSEN2 (104303233): presenilin-2-like [K04522; EC 3.4.23.-]
* 104298239: gamma-secretase subunit Aph-1b-like [K06172]
* APH1A (104304301): gamma-secretase subunit APH-1A-like [K06172]
* MAML3 (104296896): mastermind-like protein 3 [K06061]
* MAML2 (104305303): mastermind-like protein 2 [K06061]
* MAML1 (104310342): LOW QUALITY PROTEIN: mastermind-like protein 1 [K06061]
* CREBBP (104300296): CREB-binding protein [K04498; EC 2.3.1.48]
* EP300 (104302083): LOW QUALITY PROTEIN: histone acetyltransferase p300 [K04498; EC 2.3.1.48]
* KAT2B (104303105): histone acetyltransferase KAT2B [K06062; EC 2.3.1.48]
* KAT2A (104309588): histone acetyltransferase KAT2A [K06062; EC 2.3.1.48]
* 104300429: SNW domain-containing protein 1-like [K06063]
* SNW1 (104308181): SNW domain-containing protein 1 [K06063]
* 104301857: C-terminal-binding protein 2-like [K04496; EC 1.1.1.428]
* CTBP1 (104303569): C-terminal-binding protein 1 isoform X1 [K04496; EC 1.1.1.428]
* CTBP2 (104306164): C-terminal-binding protein 2 [K04496; EC 1.1.1.428]
* TLE4 (104300585): transducin-like enhancer protein 4 [K04497]
* 104300771: transducin-like enhancer protein 1 [K04497]
* TLE2 (104300782): transducin-like enhancer protein 2 [K04497]
* TLE3 (104303309): transducin-like enhancer protein 3 [K04497]
* TLE1 (104304879): transducin-like enhancer protein 1 [K04497]
* NCOR2 (104308463): nuclear receptor corepressor 2 [K06065]
* CIRSR (104305750): corepressor interacting with RBPJ 1 isoform X1 [K06066]
* SPEN (104309962): msx2-interacting protein [K25100]
* HDAC2 (104296620): histone deacetylase 2 [K06067; EC 3.5.1.98]
* HDAC1 (104307366): histone deacetylase 1 [K06067; EC 3.5.1.98]
* ATXN1 (104298059): LOW QUALITY PROTEIN: ataxin-1 [K23616]
* ATXN1L (104307860): ataxin-1-like [K23616]

The pathway described above: Notch signaling pathway - Dryobates pubescens (Downy woodpecker)
KEGG pathway dpub04330
Class: Environmental Information Processing > Signal transduction

The Notch signaling pathway is an evolutionarily conserved, intercellular signaling mechanism essential for proper embryonic development in all metazoan organisms in the Animal kingdom. The Notch proteins (Notch1-Notch4 in vertebrates) are single-pass receptors that are activated by the Delta (or Delta-like) and Jagged/Serrate families of membrane-bound ligands. They are transported to the plasma membrane as cleaved, but otherwise intact polypeptides. Interaction with ligand leads to two additional proteolytic cleavages that liberate the Notch intracellular domain (NICD) from the plasma membrane. The NICD translocates to the nucleus, where it forms a complex with the DNA binding protein CSL, displacing a histone deacetylase (HDAc)-co-repressor (CoR) complex from CSL. Components of an activation complex, such as MAML1 and histone acetyltransferases (HATs), are recruited to the NICD-CSL complex, leading to the transcriptional activation of Notch target genes.
